Organism: Thiorhodococcus drewsii AZ1. Proteins placed by automatic annotation (unreviewed entries).

Sub-pathway: 2-hydroxy-3-oxobutyl phosphate from D-ribulose 5-phosphate
Step 1 of 1: 3,4-dihydroxy-2-butanone-4-phosphate synthase (EC 4.1.99.12). Genes: ribB (ThidrDRAFT_0784, G2DXQ7), ribB (ThidrDRAFT_3907, G2E6J4)
  D-ribulose 5-phosphate = (2S)-2-hydroxy-3-oxobutyl phosphate + formate + H(+) [RHEA:18457]

Sub-pathway: 5-amino-6-(D-ribitylamino)uracil from GTP
Step 2 of 4: diaminohydroxyphosphoribosylaminopyrimidine deaminase (EC 3.5.4.26); 5-amino-6-(5-phosphoribosylamino)uracil reductase (EC 1.1.1.193). Genes: ThidrDRAFT_3909 (G2E6J6)
  2,5-diamino-6-hydroxy-4-(5-phosphoribosylamino)-pyrimidine + H2O + H(+) = 5-amino-6-(5-phospho-D-ribosylamino)uracil + NH4(+) [RHEA:21868]
  5-amino-6-(5-phospho-D-ribitylamino)uracil + NADP(+) = 5-amino-6-(5-phospho-D-ribosylamino)uracil + NADPH + H(+) [RHEA:17845]

Sub-pathway: riboflavin from 2-hydroxy-3-oxobutyl phosphate and 5-amino-6-(D-ribitylamino)uracil
Step 1 of 2: 6,7-dimethyl-8-ribityllumazine synthase (EC 2.5.1.78). Genes: ribH (ThidrDRAFT_3906, G2E6J3)
  (2S)-2-hydroxy-3-oxobutyl phosphate + 5-amino-6-(D-ribitylamino)uracil = 6,7-dimethyl-8-(1-D-ribityl)lumazine + phosphate + 2 H2O + H(+) [RHEA:26152]

Pathway: riboflavin biosynthesis (cofactor biosynthesis) in Thiorhodococcus drewsii AZ1.
